One subsystem of Path2Models BMID000000141818, a genome-scale metabolic model of Acinetobacter sp. (strain JCM 1667 / KCTC 23045 / DR1): 2 reactions and 1 gene.
The model assigns no subsystems; reactions are grouped by the KEGG pathway of their KEGG reaction, so a group may be only a fragment of its pathway. Arrows are two-way because the pipeline did not curate directions.

reaction | equation | compartment | EC | gene rule | PMID
FMNH2:NADP+ oxidoreductase | 2 H(+) + flavin mononucleotide + NADPH <=> FMNH2 + NADP(+) | intracellular | 1.5.1.-, 1.5.1.29, 1.5.1.38, 1.5.1.39 | msuE | -
FMNH2:NAD+ oxidoreductase | 2 H(+) + NADH(2-) + flavin mononucleotide <=> FMNH2 + NAD(+) | intracellular | 1.5.1.-, 1.5.1.29, 1.5.1.39, 1.5.1.41, 1.5.1.42 | msuE | -

Subsystem: Butirosin and neomycin biosynthesis